4 hydroxyphenylacetate catabolism in Lutispora thermophila DSM 19022
Subsystem of EMBL GEMs Lutispora thermophila DSM 19022, a genome-scale metabolic model of Lutispora thermophila DSM 19022. It holds 5 reactions and 4 genes.
The model file names no subsystems; reactions are grouped by the subsystem or pathway that their identifiers have in BiGG, VMH, KEGG or MetaCyc, so a group may be only a fragment of its pathway.

reaction | equation | compartment | EC | gene rule | PMID
4 hydroxyphenylacetate 3 monooxygenase nadh | H+ + Nicotinamide adenine dinucleotide - reduced + O2 + 4-Hydroxyphenylacetate -> H2O + Nicotinamide adenine dinucleotide + 3-4-Dihydroxyphenylacetate | cytosol | 1.14.14.9 | WP_073025084.1 | -
3 4 dihydroxyphenylacetate 2 3 dioxygenase | O2 + 3-4-Dihydroxyphenylacetate -> H+ + 2-Hydroxy-5-carboxymethylmuconate-Semialdehyde | cytosol | 1.13.11.15 | - | -
5 carboxy 2 oxohept 3 enedioate decarboxylation | H+ + 5-Carboxy-2-oxohept-3-enedioate -> CO2 + 2-Hydroxyhepta-2-4-dienedioate | cytosol | - | WP_073026196.1 | -
2hh24dd hydratase | H2O + 2-Hydroxyhepta-2-4-dienedioate -> 4-Hydroxy-2-ketopimelate | cytosol | - | WP_073025992.1 | -
4h2kpi Lyase | 4-Hydroxy-2-ketopimelate -> Pyruvate + Succinic semialdehyde | cytosol | 4.1.2.52 | WP_084524470.1 | -

Genes: WP_073025992.1, WP_084524470.1, WP_073025084.1, WP_073026196.1